FAD biosynthesis in Micrococcus terreus

Class: Cofactor biosynthesis. Proteins placed by automatic annotation (unreviewed entries).

Sub-pathway: FAD from FMN
Step 1 of 1: FAD synthase (EC 2.7.7.2); riboflavin kinase (EC 2.7.1.26). Genes: SAMN04487966_102369 (A0A1I7MHQ5)
  FMN + ATP + H(+) = FAD + diphosphate [RHEA:17237]
  riboflavin + ATP = FMN + ADP + H(+) [RHEA:14357]
